Ubiquinone and other terpenoid-quinone biosynthesis in unclassified Prevotella (metagenomic species pangenome msp_0549)
Subsystem of Gut microbiome atlas model msp_0549, a genome-scale metabolic model of unclassified Prevotella (metagenomic species pangenome msp_0549). It holds 18 reactions.
The model file names no subsystems; reactions are grouped by the subsystem or pathway that their identifiers have in BiGG, VMH, KEGG or MetaCyc, so a group may be only a fragment of its pathway.

1. L-Tyrosine:2-oxoglutarate aminotransferase (rxn00527), EC 2.6.1.1, 2.6.1.1, 2.6.1.9, 2.6.1.5, 2.6.1.57, 2.6.1.9
   2-Oxoglutarate + L-Tyrosine <=> L-Glutamate + p-hydroxyphenylpyruvate  (cytosol)

2. Chorismate hydroxymutase (rxn01258), EC 5.4.4.2, 5.4.99.6
   Chorismate <=> Isochorismate  (cytosol)

3. 2-succinyl-5-enolpyruvyl-6-hydroxy-3-cyclohexene-1-carboxylate (rxn11702), EC 2.2.1.9
   2-Oxoglutarate + H+ + Isochorismate => CO2 + 2-Succinyl-5-enolpyruvyl-6-hydroxy-3-cyclohexene-1-carboxylate  (cytosol)

4. 2-succinyl-6-hydroxy-2,4-cyclohexadiene-1-carboxylate synthase (rxn11703), EC 4.2.99.20
   2-Succinyl-5-enolpyruvyl-6-hydroxy-3-cyclohexene-1-carboxylate => Pyruvate + SHCHC  (cytosol)

5. O-succinylbenzoate-CoA synthase (rxn02832), EC 4.2.1.-, 4.2.1.113
   SHCHC => H2O + Succinylbenzoate  (cytosol)

6. O-Succinylbenzoate:CoA ligase (AMP-forming) (rxn02831), EC 6.2.1.26
   ATP + CoA + H+ + Succinylbenzoate => PPi + AMP + Succinylbenzoyl-CoA  (cytosol)

7. rxn05024, EC 4.1.3.36
   H+ + Succinylbenzoyl-CoA => H2O + 1,4-Dihydroxy-2-naphthoyl-CoA  (cytosol)

8. rxn05023, EC 3.1.2.-
   H2O + 1,4-Dihydroxy-2-naphthoyl-CoA => CoA + H+ + 1-4-Dihydroxy-2-naphthoate  (cytosol)

9. rxn04673, EC 2.5.1.-
   1-4-Dihydroxy-2-naphthoate + Phytyl diphosphate => CO2 + PPi + H+ + Demethylphylloquinone  (cytosol)

10. rxn04674, EC 2.1.1.-
   S-Adenosyl-L-methionine + Demethylphylloquinone => S-Adenosyl-homocysteine + H+ + Vitamin K1  (cytosol)

11. 3-demethylubiquinone-9 3-o-methyltransferase (rxn11946), EC 2.1.1.64
   S-Adenosyl-L-methionine + 2-Octaprenyl-3-methyl-5-hydroxy-6-methoxy-1,4-benzoquinone <=> S-Adenosyl-homocysteine + Ubiquinone-8  (cytosol)

12. S-adenosyl-L-methionine:3-polyprenylcatechol 1-O-methyltransferase (rxn14029), EC 2.1.1.-
   S-Adenosyl-L-methionine + 3-Polyprenylcatechol <=> S-Adenosyl-homocysteine + 2-Polyprenyl-6-methoxyphenol  (cytosol)

13. 2-octaprenyl-6-hydroxyphenol methylase (rxn03395), EC 2.1.1.64
   S-Adenosyl-L-methionine + 2-Octaprenyl-6-hydroxyphenol => S-Adenosyl-homocysteine + H+ + 2-Octaprenyl-6-methoxyphenol  (cytosol)

14. rxn03397, EC 2.1.1.-
   S-Adenosyl-L-methionine + 2-Octaprenyl-6-methoxy-1,4-benzoquinone => S-Adenosyl-homocysteine + H+ + 2-Octaprenyl-3-methyl-6-methoxy-1,4-benzoquinone  (cytosol)

15. S-adenosyl-L-methionine:gamma-tocopherol 5-O-methyltransferase (rxn05004), EC 2.1.1.95
   S-Adenosyl-L-methionine + gamma-Tocopherol => S-Adenosyl-homocysteine + H+ + Vitamin E  (cytosol)

16. s-adenosylmethione:2-demethylmenaquinol methyltransferase (rxn06831), EC 2.1.1.-
   S-Adenosyl-L-methionine + H+ + 2dmmq7 => S-Adenosyl-homocysteine + mql7  (cytosol)

17. rxn07332, EC 2.1.1.-, 2.1.1.295
   S-Adenosyl-L-methionine + 2-Methyl-6-phytylquinol => S-Adenosyl-homocysteine + H+ + 2,3-Dimethyl-5-phytylquinol  (cytosol)

18. rxn07335, EC 2.1.1.95
   S-Adenosyl-L-methionine + delta-Tocopherol => S-Adenosyl-homocysteine + H+ + beta-Tocopherol  (cytosol)